glycine biosynthesis II in Corynebacterium pseudopelargi
Subsystem of Corynebacterium-Pseudopelargi (paromita98/RECONSTRUCTION-OF-GENOME-SCALE-METABOLIC-MODEL), a genome-scale metabolic model of Corynebacterium pseudopelargi. It holds 10 reactions and 6 genes.

1. pyruvate:NAD+ 2-oxidoreductase (CoA-acetylating) (rxn00154_c0), EC 1.2.4.1
   Pyruvate + NAD + CoA => CO2 + NADH + Acetyl-CoA  (cytosol)
   Genes: NZ_CP033898_1_1859376_1857973 or NZ_CP033898_1_2145892_2144501 or NZ_CP033898_1_721356_718723

2. glycine synthase (rxn00908_c0), EC 1.4.4.2
   NAD + Glycine + Tetrahydrofolate => CO2 + NH3 + NADH + 5-10-Methylenetetrahydrofolate  (cytosol)
   Genes: NZ_CP033898_1_769886_767100 or NZ_CP033898_1_1859376_1857973 or NZ_CP033898_1_2145892_2144501 or NZ_CP033898_1_767081_765978

3. Dihydrolipoamide:NAD+ oxidoreductase (rxn01241_c0), EC 1.8.1.4, 1.6.4.3
   NAD + Dihydrolipoamide <=> H+ + NADH + Lipoamide  (cytosol)
   Genes: NZ_CP033898_1_1859376_1857973 or NZ_CP033898_1_2145892_2144501

4. 2-oxoadipate dehydrogenase complex (rxn01418_c0), EC 2.3.1.61
   H+ + NAD + CoA + 2-Oxoadipate => CO2 + NADH + Glutaryl-CoA  (cytosol)
   Genes: NZ_CP033898_1_1508682_1512398 or NZ_CP033898_1_1859376_1857973 or NZ_CP033898_1_2145892_2144501

5. S-Aminomethyldihydrolipoylprotein:(6S)-tetrahydrofolate aminomethyltransferase (ammonia-forming) (rxn01652_c0), EC 2.1.2.10
   H2O + 5-10-Methenyltetrahydrofolate <=> H+ + 5-Formyltetrahydrofolate  (cytosol)
   Genes: NZ_CP033898_1_767081_765978

6. 2-Oxoglutarate dehydrogenase complex (rxn08094_c0), EC 2.3.1.61
   NAD + 2-Oxoglutarate + CoA => CO2 + NADH + Succinyl-CoA  (cytosol)
   Genes: NZ_CP033898_1_1508682_1512398 or NZ_CP033898_1_1859376_1857973 or NZ_CP033898_1_2145892_2144501

7. enzyme N6-(dihydrolipoyl)lysine:NAD+ oxidoreductase (rxn15694_c0), EC 1.8.1.4, 1.6.4.3
   NAD + Dihydrolipoamide-E <=> H+ + NADH + Enzyme N6-(lipoyl)lysine  (cytosol)
   Genes: NZ_CP033898_1_1859376_1857973 or NZ_CP033898_1_2145892_2144501

8. glycine:lipoylprotein oxidoreductase (decarboxylating and acceptor-aminomethylating) (rxn06377_c0), EC 1.4.4.2
   H+ + Glycine + Lipoylprotein <=> CO2 + S-Aminomethyldihydrolipoylprotein  (cytosol)
   Genes: NZ_CP033898_1_769886_767100

9. S-aminomethyldihydrolipoylprotein:(6S)-tetrahydrofolate aminomethyltransferase (ammonia-forming) (rxn06600_c0), EC 2.1.2.10
   Tetrahydrofolate + S-Aminomethyldihydrolipoylprotein => NH3 + 5-10-Methylenetetrahydrofolate + Dihydrolipolprotein  (cytosol)
   Genes: NZ_CP033898_1_767081_765978

10. dihydrolipoylprotein:NAD+ oxidoreductase (rxn06493_c0), EC 1.8.1.4, 1.6.4.3
   NAD + Dihydrolipolprotein <=> H+ + NADH + Lipoylprotein  (cytosol)
   Genes: NZ_CP033898_1_1859376_1857973 or NZ_CP033898_1_2145892_2144501